Protoporphyrin-IX biosynthesis in Algoriphagus ornithinivorans

Class: Porphyrin-containing compound metabolism. Proteins placed by automatic annotation (unreviewed entries).

Sub-pathway: 5-aminolevulinate from L-glutamyl-tRNA(Glu)
Step 1 of 2: glutamyl-tRNA reductase (EC 1.2.1.70). Genes: hemA (SAMN04488519_106244, A0A1I5H2N7)
  (S)-4-amino-5-oxopentanoate + tRNA(Glu) + NADP(+) = L-glutamyl-tRNA(Glu) + NADPH + H(+) [RHEA:12344]
Step 2 of 2: glutamate-1-semialdehyde 2,1-aminomutase (EC 5.4.3.8). Genes: hemL (SAMN04488519_106260, A0A1I5H3R2)
  (S)-4-amino-5-oxopentanoate = 5-aminolevulinate [RHEA:14265]

Sub-pathway: coproporphyrinogen-III from 5-aminolevulinate
Step 1 of 4: porphobilinogen synthase (EC 4.2.1.24). Genes: SAMN04488519_10121 (A0A1I5A5N1)
  2 5-aminolevulinate = porphobilinogen + 2 H2O + H(+) [RHEA:24064]
Step 4 of 4: uroporphyrinogen decarboxylase (EC 4.1.1.37). Genes: hemE (SAMN04488519_10128, A0A1I5A6D0)
  uroporphyrinogen III + 4 H(+) = coproporphyrinogen III + 4 CO2 [RHEA:19865]

Sub-pathway: protoporphyrinogen-IX from coproporphyrinogen-III (AdoMet route)
Step 1 of 1: coproporphyrinogen dehydrogenase (EC 1.3.98.3). Genes: SAMN04488519_107265 (A0A1I5HTZ2)
  coproporphyrinogen III + 2 S-adenosyl-L-methionine = protoporphyrinogen IX + 2 5'-deoxyadenosine + 2 L-methionine + 2 CO2 [RHEA:15425]

Sub-pathway: protoporphyrin-IX from protoporphyrinogen-IX
Step 1 of 1. Genes: SAMN04488519_10988 (A0A1I5INV3)
  protoporphyrinogen IX + 3 A = protoporphyrin IX + 3 AH2 [RHEA:62000]
